# miR-22-3p (seed AGCUGCC)

Organism: Xenopus tropicalis
Source: TargetScanHuman 8.0
Method: default predictions from seed matches in 3' UTRs; a lower score predicts stronger repression; sites lie in this species' sequence aligned to the human 3' UTR, and genes are matched by the human symbol

Members: xtr-miR-22-3p AAGCUGCCAGUUGAAGAACUGU

Cumulative weighted context++ score -0.4 or lower (19):
brwd3, C17orf58, c3h5orf24, ccn1, cpeb1, gatm, H3F3C, homer1, kdm3a, klf6, msl2, net1, nyap2, pdss1, rbm15, rcor1, sephs1, wasf1, zcchc14

Score from -0.4 to -0.2 (15):
ascl1, cabp7, dok7, epc1, h3f3b, map3k1, mapk10, mecom, nfib, npas3, pten, snap91, stag2, tp73, vsnl1

Score weaker than -0.2, or not scored (25):
- scarf1 (scavenger receptor class F member 1)
- fmnl3 (formin like 3)
- dbnl (drebrin like)
- lrrc1 (leucine rich repeat containing 1)
- znf827 (zinc finger protein 827)
- mecp2 (methyl-CpG binding protein 2)
- hnrnph1 (heterogeneous nuclear ribonucleoprotein H1)
- tp53inp1 (tumor protein p53 inducible nuclear protein 1)
- fzd8 (frizzled class receptor 8)
- camk1g (calcium/calmodulin-dependent protein kinase IG)
- pds5a (PDS5 cohesin associated factor A)
- ets2 (v-ets avian erythroblastosis virus E26 oncogene homolog 2)
- prox1 (prospero homeobox 1)
- jarid2 (jumonji and AT-rich interaction domain containing 2)
- purb (purine-rich element binding protein B)
- mettl15 (methyltransferase 15, mitochondrial 12S rRNA N4-cytidine)
- ube2n (ubiquitin conjugating enzyme E2 N)
- cnot6l (CCR4-NOT transcription complex subunit 6-like)
- tcf7l2 (transcription factor 7 like 2)
- cyrib (CYFIP related Rac1 interactor B)
- vps13b (vacuolar protein sorting 13 homolog B)
- etv1 (ETS variant transcription factor 1)
- chd7 (chromodomain helicase DNA binding protein 7)
- megf11 (multiple EGF-like-domains 11)
- cebpd (CCAAT enhancer binding protein delta)
